# DNA damage response > homologous recombination repair (HR) > Smc5-Smc6 complex > NSE1-NSE3-NSE4 subcomplex

Organism: Carpinus fangiana
Source: MapMan bin assignment (PLAZA 5.0)

DNA damage response > homologous recombination repair (HR) > Smc5-Smc6 complex > NSE1-NSE3-NSE4 subcomplex > Kleisin-like bridging component NSE4 (2):
Cfa009657 Cfa020177

DNA damage response > homologous recombination repair (HR) > Smc5-Smc6 complex > NSE1-NSE3-NSE4 subcomplex > ubiquitin ligase component NSE1 (2):
- Cfa026181
- Cfa013848

DNA damage response > homologous recombination repair (HR) > Smc5-Smc6 complex > NSE1-NSE3-NSE4 subcomplex > component NSE3 (1):
- Cfa013642

Identifier: 14.3.6.2
Parent bin: DNA damage response > homologous recombination repair (HR) > Smc5-Smc6 complex
Child terms with annotated genes: DNA damage response > homologous recombination repair (HR) > Smc5-Smc6 complex > NSE1-NSE3-NSE4 subcomplex > Kleisin-like bridging component NSE4 (2); DNA damage response > homologous recombination repair (HR) > Smc5-Smc6 complex > NSE1-NSE3-NSE4 subcomplex > ubiquitin ligase component NSE1 (2); DNA damage response > homologous recombination repair (HR) > Smc5-Smc6 complex > NSE1-NSE3-NSE4 subcomplex > component NSE3 (1)
